RNA polymerase in Runella slithyformis DSM 19594

Genome GCF_000218895.1 (Bacteroidota); 6 of 16 orthologous groups present.

- RpoA, DNA-directed RNA polymerase, alpha subunit/40 kD subunit (COG0202): RUNSL_RS08225 (WP_013927411.1, 329 aa)
- RpoB, DNA-directed RNA polymerase, beta subunit/140 kD subunit (COG0085): RUNSL_RS08980 (WP_013927557.1, 1319 aa)
- RpoC, DNA-directed RNA polymerase, beta' subunit/160 kD subunit (COG0086): RUNSL_RS08985 (WP_041342640.1, 1443 aa)
- RpoD, DNA-directed RNA polymerase, sigma subunit (sigma70/sigma32) (COG0568): RUNSL_RS22765 (WP_013930257.1, 287 aa)
- RpoE, DNA-directed RNA polymerase specialized sigma subunit, sigma24 family (COG1595): RUNSL_RS00070 (WP_013925798.1, 184 aa), RUNSL_RS00850 (WP_013925950.1, 182 aa), RUNSL_RS01150 (WP_013926004.1, 193 aa), RUNSL_RS02110 (WP_013926193.1, 204 aa), RUNSL_RS04320 (WP_229599778.1, 220 aa), RUNSL_RS04355 (WP_013926633.1, 196 aa), RUNSL_RS04800 (WP_013926715.1, 170 aa), RUNSL_RS04960 (WP_013926746.1, 188 aa), RUNSL_RS05130 (WP_013926780.1, 209 aa), RUNSL_RS05560 (WP_013926866.1, 194 aa), RUNSL_RS05760 (WP_310586923.1, 226 aa), RUNSL_RS06760 (WP_013927117.1, 189 aa), RUNSL_RS07170 (WP_013927202.1, 177 aa), RUNSL_RS07925 (WP_013927352.1, 176 aa), RUNSL_RS08900 (WP_013927545.1, 197 aa), RUNSL_RS10055 (WP_013927761.1, 199 aa), RUNSL_RS10290 (WP_013927806.1, 192 aa), RUNSL_RS11410 (WP_013928035.1, 188 aa), RUNSL_RS11630 (WP_013928080.1, 188 aa), RUNSL_RS11825 (WP_013928121.1, 180 aa), RUNSL_RS13095 (WP_013928373.1, 204 aa), RUNSL_RS13445 (WP_013928442.1, 180 aa), RUNSL_RS16245 (WP_013928996.1, 195 aa), RUNSL_RS17040 (WP_013929145.1, 198 aa), RUNSL_RS17950 (WP_013929322.1, 185 aa), RUNSL_RS20600 (WP_013929841.1, 237 aa), RUNSL_RS21155 (WP_013929946.1, 161 aa), RUNSL_RS22505 (WP_013930200.1, 179 aa), RUNSL_RS22630 (WP_013930230.1, 168 aa), RUNSL_RS24075 (WP_013930510.1, 185 aa), RUNSL_RS24130 (WP_013930521.1, 185 aa), RUNSL_RS24135 (WP_013930522.1, 197 aa), RUNSL_RS24160 (WP_013930527.1, 203 aa), RUNSL_RS27225 (WP_013931103.1, 193 aa), RUNSL_RS27930 (WP_013921657.1, 270 aa)
- RpoN, DNA-directed RNA polymerase specialized sigma subunit, sigma54 homolog (COG1508): RUNSL_RS06705 (WP_041342425.1, 473 aa), RUNSL_RS27415 (WP_013931144.1, 485 aa)
Not found in this genome: RpoE (COG3343), RpoEps (COG5503), RpoF (COG1460), RpoZ (COG1758), FliA (COG1191), RPB5 (COG2012), RPB7 (COG1095), RPB9 (COG1594), RPB11 (COG1761), RPC10 (COG1996)
